A KEGG organism pathway
Organism: Cobetia amphilecti (Prokaryotes > Bacteria > other Gammaproteobacteria > Cobetia)
Projected from a reference pathway through KEGG orthologs, so not all of it need apply to this organism.

## Reaction sequence 1
Step 1: L-Tyrosine <=> 3-(4-Hydroxyphenyl)pyruvate. L-Tyrosine + 2-Oxoglutarate <=> 3-(4-Hydroxyphenyl)pyruvate + L-Glutamate (R00734, EC 2.6.1.1, 2.6.1.9). Catalysed by aspartate aminotransferase: LCW13_12260; histidinol-phosphate aminotransferase: LCW13_07340, LCW13_00470, hisC (LCW13_01020).
Step 2: 3-(4-Hydroxyphenyl)pyruvate => Homogentisate. 3-(4-Hydroxyphenyl)pyruvate + Oxygen <=> Homogentisate + CO2 (R02521, EC 1.13.11.27). Catalysed by 4-hydroxyphenylpyruvate dioxygenase: hppD (LCW13_12205).
Step 3: Homogentisate => 4-Maleylacetoacetate. Homogentisate + Oxygen <=> 4-Maleylacetoacetate (R02519, EC 1.13.11.5). Catalysed by homogentisate 1,2-dioxygenase: hmgA (LCW13_09795).
Step 4: 4-Maleylacetoacetate <=> 4-Fumarylacetoacetate (R03181, EC 5.2.1.2). Catalysed by maleylacetoacetate isomerase: maiA (LCW13_09785).
Step 5: 4-Fumarylacetoacetate => Acetoacetate + Fumarate. Acetoacetate + Fumarate <=> 4-Fumarylacetoacetate + H2O (R01364, EC 3.7.1.2). Catalysed by fumarylacetoacetate (FAA) hydrolase: LCW13_09790.

## Further reactions
- 5-Carboxymethyl-2-hydroxymuconate <=> 5-Carboxy-2-oxohept-3-enedioate (R04379, EC 5.3.3.10). Catalysed by 5-carboxymethyl-2-hydroxymuconate isomerase: LCW13_05380.
- Tyramine => 4-Hydroxyphenylacetaldehyde. Tyramine + H2O + Oxygen <=> 4-Hydroxyphenylacetaldehyde + Ammonia + Hydrogen peroxide (R02382, EC 1.4.3.4). Catalysed by monoamine oxidase: LCW13_09375.
- 4-Hydroxyphenylacetaldehyde => 4-Hydroxyphenylethanol. 4-Hydroxyphenylethanol + NAD+ <=> 4-Hydroxyphenylacetaldehyde + NADH + H+ (R04304, EC 1.1.1.90). Catalysed by aryl-alcohol dehydrogenase: LCW13_11335.
- 2,4-Dihydroxyhept-2-enedioate => Succinate semialdehyde. Succinate semialdehyde + Pyruvate <=> 2,4-Dihydroxyhept-2-enedioate (R01647, EC 4.1.2.52). Catalysed by 4-hydroxy-2-oxoheptanedioate aldolase: LCW13_06910.
- Succinate semialdehyde => Succinate. Succinate semialdehyde + NAD+ + H2O <=> Succinate + NADH + H+ (R00713, EC 1.2.1.16). Catalysed by succinate-semialdehyde dehydrogenase / glutarate-semialdehyde dehydrogenase: LCW13_04115, LCW13_09390, LCW13_09875.
- Succinate semialdehyde => Succinate. Succinate semialdehyde + NADP+ + H2O <=> Succinate + NADPH + H+ (R00714, EC 1.2.1.16, 1.2.1.79). Catalysed by succinate-semialdehyde dehydrogenase / glutarate-semialdehyde dehydrogenase: LCW13_04115, LCW13_09390, LCW13_09875.
- Dopamine => 3,4-Dihydroxyphenylacetaldehyde. Dopamine + H2O + Oxygen <=> 3,4-Dihydroxyphenylacetaldehyde + Ammonia + Hydrogen peroxide (R04300, EC 1.4.3.4). Catalysed by monoamine oxidase: LCW13_09375.
- 3-Methoxytyramine => 3-Methoxy-4-hydroxyphenylacetaldehyde. 3-Methoxytyramine + H2O + Oxygen <=> 3-Methoxy-4-hydroxyphenylacetaldehyde + Hydrogen peroxide + Ammonia (R04890, EC 1.4.3.4). Catalysed by monoamine oxidase: LCW13_09375.
- L-Noradrenaline => 3,4-Dihydroxymandelaldehyde. L-Noradrenaline + H2O + Oxygen <=> 3,4-Dihydroxymandelaldehyde + Ammonia + Hydrogen peroxide (R02532, EC 1.4.3.4). Catalysed by monoamine oxidase: LCW13_09375.
- L-Normetanephrine => 3-Methoxy-4-hydroxyphenylglycolaldehyde. L-Normetanephrine + H2O + Oxygen <=> 3-Methoxy-4-hydroxyphenylglycolaldehyde + Ammonia + Hydrogen peroxide (R04893, EC 1.4.3.4). Catalysed by monoamine oxidase: LCW13_09375.
- L-Adrenaline => 3,4-Dihydroxymandelaldehyde. L-Adrenaline + H2O + Oxygen <=> 3,4-Dihydroxymandelaldehyde + Methylamine + Hydrogen peroxide (R02919, EC 1.4.3.4). Catalysed by monoamine oxidase: LCW13_09375.
- L-Metanephrine => 3-Methoxy-4-hydroxyphenylglycolaldehyde. L-Metanephrine + H2O + Oxygen <=> 3-Methoxy-4-hydroxyphenylglycolaldehyde + Hydrogen peroxide + Methylamine (R04894, EC 1.4.3.4). Catalysed by monoamine oxidase: LCW13_09375.
- 3,4-Dihydroxyphenylethyleneglycol <=> 3,4-Dihydroxymandelaldehyde. 3,4-Dihydroxyphenylethyleneglycol + NAD+ <=> 3,4-Dihydroxymandelaldehyde + NADH + H+ (R04880, EC 1.1.1.1). Catalysed by S-(hydroxymethyl)glutathione dehydrogenase / alcohol dehydrogenase: LCW13_02195; alcohol dehydrogenase, propanol-preferring: adhP (LCW13_02530).

This pathway is Tyrosine metabolism - Cobetia amphilecti.
KEGG pathway camh00350
Class: Metabolism > Amino acid metabolism
